AGORA2 Lactobacillus salivarius ERR2221301: Vitamin B6 metabolism
Organism: Lactobacillus salivarius ERR2221301
8 reactions and 4 genes.
Reactions are grouped by the subsystem they have in other AGORA2 strains.

1. Erythrose 4-phosphate dehydrogenase, EC 1.2.1.72
   D-Erythrose 4-phosphate + H2O + NAD+ <=> 4-Phospho-D-erythronate + 2 H+ + NADH  (cytoplasm)
   Genes: ERR2221301.contigs.RAST.CDS.1583
   MetaNetX MNXR1822

2. Pyridoxine biosynthesis glutamine amidotransferase, EC 2.4.2.-
   Glyceraldehyde 3-phosphate + L-glutamine + D-ribulose 5-phosphate(2-) => L-glutamate + 3 H2O + H+ + phosphate + Pyridoxal 5-phosphate  (cytoplasm)
   MetaNetX MNXR79873

3. O-Phospho-4-hydroxy-L-threonine:2-oxoglutarate aminotransferase, EC 2.6.1.52
   L-glutamate + 2-Oxo-3-hydroxy-4-phosphobutanoate <=> 2-Oxoglutarate + O-Phospho-4-hydroxy-L-threonine  (cytoplasm)
   Genes: ERR2221301.contigs.RAST.CDS.606
   MetaNetX MNXR32039

4. 4-Hydroxy-L-threonine synthase, EC 4.2.3.1
   H2O + O-Phospho-4-hydroxy-L-threonine => 4-Hydroxy-L-threonine + phosphate  (cytoplasm)
   Genes: ERR2221301.contigs.RAST.CDS.991
   MetaNetX MNXR239

5. Pyridoxal 5-phosphate synthase, EC 4.3.3.6
   Glyceraldehyde 3-phosphate + L-glutamine + D-ribulose 5-phosphate(2-) <=> L-glutamate + 3 H2O + H+ + phosphate + Pyridoxal 5-phosphate  (cytoplasm)

6. Pyridoxamine Kinase, EC 2.7.1.35
   ATP + Pyridoxamine => ADP + H+ + Pyridoxamine 5-phosphate  (cytoplasm)
   Genes: ERR2221301.contigs.RAST.CDS.1253
   Rhea 25107; KEGG R02493; MetaNetX MNXR103357

7. Pyridoxal Kinase, EC 2.7.1.35
   ATP + Pyridoxal => ADP + H+ + Pyridoxal 5-phosphate  (cytoplasm)
   Genes: ERR2221301.contigs.RAST.CDS.1253
   Rhea 10227; KEGG R00174; MetaNetX MNXR103361

8. Pyridoxine Kinase, EC 2.7.1.35
   ATP + Pyridoxine => ADP + H+ + Pyridoxine 5-phosphate  (cytoplasm)
   Genes: ERR2221301.contigs.RAST.CDS.1253
   Rhea 25111; KEGG R01909; MetaNetX MNXR103362